Proline biosynthesis in Stutzerimonas stutzeri A1501

Genome GCF_000013785.1 (Gammaproteobacteria); 3 of 4 orthologous groups present.

- ProB, Glutamate 5-kinase (COG0263; EC 2.7.2.11): PST_RS04900 (WP_011912148.1, 372 aa)
  L-glutamate + ATP = L-glutamyl 5-phosphate + ADP
- ProA, Gamma-glutamyl phosphate reductase (COG0014; EC 1.2.1.41): PST_RS18845 (WP_011914793.1, 421 aa)
  L-glutamate 5-semialdehyde + phosphate + NADP(+) = L-glutamyl 5-phosphate + NADPH + H(+)
- ProC, Pyrroline-5-carboxylate reductase (COG0345; EC 1.5.1.2): PST_RS19745 (WP_041755828.1, 274 aa)
  (1) L-proline + NAD(+) = (S)-1-pyrroline-5-carboxylate + NADH + 2 H(+). (2) L-proline + NADP(+) = (S)-1-pyrroline-5-carboxylate + NADPH + 2 H(+)
Not found in this genome: OCDMu (COG2423)
